superpathway of pyrimidine ribonucleotides de novo biosynthesis

Organism: Marchantia polymorpha
Source: MpolymorphaCyc enzyme list, placed on PMN pathways by enzyme name (computationally predicted pathway/genome database)

Identifier: PWY0-162
Synonyms: pyrimidine biosynthesis
Pathway class: Pyrimidine Ribonucleotide De Novo Biosynthesis
Part of: superpathway of pyrimidine deoxyribonucleotides de novo biosynthesis
Sub-pathways: UTP and CTP de novo biosynthesis; UMP biosynthesis I
Linked pathways: L-glutamine -> L-glutamine biosynthesis I; L-aspartate -> L-aspartate biosynthesis; CTP -> UTP and CTP dephosphorylation I -> pyrimidine deoxyribonucleotides de novo biosynthesis I
Evidence in the reference record: computational

Summary (from the reference record of this pathway):
General Background Pyrimidine and purine nucleoside triphosphates are the activated precursors of DNA and RNA. The pyrimidine deoxyribonucleoside triphosphates dCTP and dTTP are incorporated into DNA while the ribonucleoside triphosphates CTP and UTP are incorporated into RNA. In addition, their diphosphates form activated derivatives of other molecules, such as UDP-α-D-glucose, CMP-3-deoxy-β-D-manno-octulosonate and dTDP-α-D-fucopyranose, for use in biosynthesis of polysaccharides, glycoproteins and phospholipids [PMID 9576794, 12369616, 16024685, 16669783]. In addition to de novo biosynthesis, salvage pathways reutilize exogenous free bases and nucleosides and some of the resulting pyrimidine nucleotides can enter the de novo biosynthesis pathways (see pyrimidine ribonucleosides salvage I, pyrimidine nucleobases salvage I and pyrimidine deoxyribonucleosides salvage). The de novo biosynthetic pathways consume relatively large amounts of high energy phosphate and reducing power, and thus organisms prefer to use salvage pathways when possible. However, the de novo biosynthetic pathways are necessary when exogenous precursors are limiting. In order to conserve resources, the de novo pathways are regulated both by allosteric enzymes and at the gene expression level. These essential, evolutionarily conserved biosynthetic and salvage pathways are found in both prokaryotes and eukaryotes. The pyrimidine nucleotide de novo biosynthetic pathway derives in part from the central metabolic precursors oxaloacetate and D-ribose 5-phosphate. L-aspartate, a precursor of pyrimidine ribonucleotides, is derived from oxaloacetate, which is generated in the TCA cycle. About This Pathway The de novo biosynthesis of UMP appears to be one of the most ancient biochemical pathways as it is evolutionary conserved in all species. The pathway converts hydrogencarbonate, L-glutamine, L-aspartate and 5-phospho-α-D-ribose 1-diphosphate (PRPP) to UMP (UMP), a pyrimidine nucleotide that can be subsequently converted to all other pyrimidine nucleotides. The enzyme UMP kinase catalyzes the phosphorylation of UMP to form UDP. The eukaryotic enzyme also catalyzes the phosphorylation of CMP to CDP, and was thus named UMP/CMP kinase [PMID 15604701]. The penultimate enzyme in this pathway, nucleoside diphosphate kinase (NDK), catalyzes a reaction in which the terminal phosphate of a nucleoside triphosphate is transferred to a nucleoside diphosphate - in this case, the transfer of a phosphate from the purine ATP to the pyrimidine UDP, forming UTP. The enzyme has a broad substrate specificity, and is involved in the biosynthesis of several nucleoside-triphosphates, including formation of CTP from CDP. Interconversion between thymidine and cytidine nucleotides is possible only at the level of nucleoside triphosphates, by the glutamine (or ammonia)-dependent enzyme CTP synthase.

Reaction steps:
[UMP biosynthesis I]
1. 2 ATP + L-glutamine + hydrogen carbonate + H2O => L-glutamate + carbamoyl phosphate + 2 ADP + phosphate + 2 H+ (EC 6.3.5.5; CARBPSYN-RXN)
   enzyme: carbamoyl phosphate synthetase, encoded by Mapoly0126s0034, Mapoly0008s0155
2. L-aspartate + carbamoyl phosphate => H+ + N-carbamoyl-L-aspartate + phosphate (EC 2.1.3.2; ASPCARBTRANS-RXN)
   enzyme: aspartate carbamoyltransferase, encoded by Mapoly0135s0050
3. H+ + N-carbamoyl-L-aspartate => (S)-dihydroorotate + H2O (EC 3.5.2.3; DIHYDROOROT-RXN)
   enzyme: dihydroorotase, encoded by Mapoly0001s0029
4. an electron-transfer quinone + (S)-dihydroorotate [in] => an electron-transfer quinol + orotate [in] (EC 1.3.5.2; DIHYDROOROTATE-DEHYDROGENASE-RXN; location: inner membrane (sensu Gram-negative Bacteria))
   enzyme: dihydroorotate dehydrogenase, encoded by Mapoly0020s0155
5. 5-phospho-α-D-ribose 1-diphosphate + orotate => orotidine 5'-phosphate + diphosphate (EC 2.4.2.10; OROPRIBTRANS-RXN)
   enzyme: orotate phosphoribosyltransferase, encoded by Mapoly0052s0107
6. orotidine 5'-phosphate + H+ => UMP + CO2 (EC 4.1.1.23; OROTPDECARB-RXN)
   enzyme: orotidine-5'-phosphate decarboxylase, encoded by Mapoly0052s0107
[UTP and CTP de novo biosynthesis]
7. ATP + UMP => ADP + UDP (EC 2.7.4.22, 2.7.4.14; RXN-12002)
   enzyme: UMP kinase, encoded by Mapoly0021s0126, Mapoly0056s0074, Mapoly0015s0148, Mapoly0153s0020
8. ATP + UDP => ADP + UTP (EC 2.7.4.6; UDPKIN-RXN)
   no enzyme is linked to this step in the database
9. ATP + UTP + L-glutamine + H2O => 2 H+ + ADP + phosphate + CTP + L-glutamate (EC 6.3.4.2; CTPSYN-RXN)
   enzyme: CTP synthetase, encoded by Mapoly0035s0030

Genes (11): Mapoly0126s0034, Mapoly0008s0155, Mapoly0135s0050, Mapoly0001s0029, Mapoly0020s0155, Mapoly0052s0107, Mapoly0021s0126, Mapoly0056s0074, Mapoly0015s0148, Mapoly0153s0020, Mapoly0035s0030
